Organism: Niallia nealsonii. Proteins placed by automatic annotation (unreviewed entries).

Member: glucose-1-phosphate adenylyltransferase (EC 2.7.7.27). Genes: glgC (CWS01_19100, A0A2N0YXT9), glgC (CWS01_18160, A0A2N0YYA5)
  alpha-D-glucose 1-phosphate + ATP + H(+) = ADP-alpha-D-glucose + diphosphate [RHEA:12120]
Member: starch synthase (EC 2.4.1.21). Genes: glgA (CWS01_18170, A0A2N0YY88)
  [(1->4)-alpha-D-glucosyl](n) + ADP-alpha-D-glucose = [(1->4)-alpha-D-glucosyl](n+1) + ADP + H(+) [RHEA:18189]
Other members. Genes: glgB (CWS01_18155, A0A2N0YY89)

Pathway: glycogen biosynthesis (glycan biosynthesis) in Niallia nealsonii.
